One subsystem of Mouse-GEM, a genome-scale metabolic model of Mus musculus, version 2.1.0: 25 reactions and 57 genes.

reaction | equation | compartment | EC | gene rule | PMID
D-Glucosyl-N-acylsphingosine glucohydrolase | glucosylceramide pool + H2O -> ceramide pool + glucose | lysosome | 3.2.1.45 | Sapcd1 | -
3beta-Hydroxyandrost-5-en-17-one 3-sulfate sulfohydrolase | dehydroepiandrosterone sulfate + H2O -> dehydroepiandrosterone + H+ + sulfate | cytosol | 3.1.6.2 | Sts | -
Sphingomyelin cholinephosphohydrolase | H2O + SM pool -> ceramide pool + H+ + phosphocholine | lysosome | 3.1.4.12 | Smpd3 or Smpd2 or Smpd4 or Smpd1 or Enpp7 | -
beta-N-acetylhexosaminidase (globoside) | globoside + H2O -> globotriaosylceramide + N-acetylgalactosamine | lysosome | 3.2.1.52 | Hexb or Hexd or Hexa | -
alpha-galactosidase (globotriaosylceramide) | globotriaosylceramide + H2O -> galactose + LacCer pool | lysosome | 3.2.1.22 | Gla and Psap | 8804427, 10838196
beta-galactosidase (GM1) | GM1 + H2O -> galactose + GM2 | lysosome | 3.2.1.23 | Lct and Glb1l and Glb1 and Tmppe | -
GM2 ganglioside activator (GM2) | GM2 + GM2A -> GM2A-GM2 | lysosome | - | Gm2a | -
beta-N-acetylhexosaminidase (GM2A-GM2) | GM2A-GM2 + H2O -> GM2A + GM3 + N-acetylgalactosamine | lysosome | 3.2.1.52 | Hexb or Hexd or Hexa | -
exo-alpha-sialidase (GM3) | GM3 + H2O -> LacCer pool + N-acetylneuraminate | lysosome | 3.2.1.18 | Neu2 or Neu3 or Neu4 or Neu1 | -
Acylneuraminyl hydrolase | H2O + GM4 -> D-galactosyl-N-acylsphingosine + H+ + N-acetylneuraminate | lysosome | 3.2.1.18 | Neu2 or Neu3 or Neu4 or Neu1 | -
3'-Phosphoadenylylsulfate:galactosylceramide 3'-sulfotransferase | D-galactosyl-N-acylsphingosine + PAPS -> H+ + PAP + sulfatide | lysosome | 2.8.2.11 | Gal3st1 | -
Sulfatide sulfohydrolase | H2O + sulfatide -> D-galactosyl-N-acylsphingosine + H+ + sulfate | lysosome | 3.1.6.8 | Arsa | -
galactosylceramidase (D-galactosyl-N-acylsphingosine) | D-galactosyl-N-acylsphingosine + H2O -> ceramide pool + glucose | lysosome | 3.2.1.46 | Galc | -
galactosylceramidase (psychosine) | H2O + psychosine -> galactose + sphingosine | lysosome | 3.2.1.46 | Galc | 8281145
3'-Phosphoadenylylsulfate:galactosylsphingosine sulfotransferase | PAPS + psychosine <-> H+ + PAP + psychosine sulfate | cytosol | 2.8.2.11 | Gal3st1 | 1330860
UDP-alpha-D-galactose:N-acylsphingosine D-galactosyltransferase | ceramide pool + UDP-galactose -> D-galactosyl-N-acylsphingosine + H+ + UDP | cytosol | 2.4.1.47 | Ugt8a | 9125199, 423891
D-galactosyl-N-acylsphingosine to digalactosylceramide conversion | D-galactosyl-N-acylsphingosine + UDP-galactose -> digalactosylceramide + H+ + UDP | cytosol | 2.4.1.- | Glt8d1 or B4galt7 or B4galt1 or B4galt2 or A4gnt or B4galt6 or Glt8d2 or B4galt4 or Gcnt7 or Gbgt1 or B4galt5 or B4galt3 or B3galt2 or B4galnt2 or Mgat5b or B3galt1 or B3galt5 or B3glct or Pofut4 [Fut11] or Glt6d1 or B3gnt9 or Alg1 | 7930586
UDP-alpha-D-galactose:N-acylsphingosine D-galactosyltransferase | ceramide pool + UDP-galactose -> D-galactosyl-N-acylsphingosine + H+ + UDP | Golgi apparatus | 2.4.1.47 | Ugt8a | 9125199, 423891
D-galactosyl-N-acylsphingosine to digalactosylceramide conversion | D-galactosyl-N-acylsphingosine + UDP-galactose -> digalactosylceramide + H+ + UDP | Golgi apparatus | 2.4.1.- | Glt8d1 or B4galt7 or Pomgnt1 or B4galt1 or Galnt7 or B4galt2 or A4gnt or B4galt6 or Pigz or Glt8d2 or B4galt4 or Gcnt7 or Gbgt1 or B3gnt7 or B4galt5 or B4galt3 or B3galt2 or Stt3b or B4galnt2 or B3galt1 or Fut10 or B4galnt4 or B3galt5 or Fut4 or Pofut4 [Fut11] or Glt6d1 or B3gnt9 or Alg1 | 7930586
UDP-alpha-D-galactose:N-acylsphingosine D-galactosyltransferase | ceramide pool + UDP-galactose -> D-galactosyl-N-acylsphingosine + H+ + UDP | endoplasmic reticulum | 2.4.1.47 | Ugt8a | 9125199, 423891
glucosylceramide pool to LacCer pool conversion | glucosylceramide pool + UDP-galactose -> H+ + LacCer pool + UDP | cytosol | 2.4.1.- | Glt8d1 or B4galt7 or B4galt1 or B4galt2 or A4gnt or B4galt6 or Glt8d2 or B4galt4 or Gcnt7 or Gbgt1 or B4galt5 or B4galt3 or B3galt2 or B4galnt2 or B3galt1 or Fut9 or B3gnt3 or B4galnt4 or B3galt5 or Fut4 or Pofut4 [Fut11] or Glt6d1 or B3gnt9 or Alg1 | 11172001
N-Acylsphingosine Galactosyltransferase | ceramide pool + UDP-galactose -> D-galactosyl-N-acylsphingosine + H+ + UDP | extracellular | 2.4.1.47 | - | 423891, 9125199
N-Acylsphingosine Galactosyltransferase | ceramide pool + UDP-galactose -> D-galactosyl-N-acylsphingosine + H+ + UDP | nucleus | 2.4.1.47 | - | 423891, 9125199
Galactosylceramide Sulfotransferase | PAPS + psychosine -> H+ + PAP + psychosine sulfate | Golgi apparatus | 2.8.2.11 | Gal3st1 | 1330860
Galactosylceramide Sulfotransferase | LacCer pool + PAPS -> lactosylceramide sulfate + PAP | Golgi apparatus | 2.8.2.11 | Gal3st1 | 1330860

Genes: Sapcd1, Arsa, Gal3st1, Galc, Sts, Smpd3, Smpd2, Smpd4, Smpd1, Enpp7, Gla, Psap, Hexb, Hexd, Hexa, Neu2, Neu3, Neu4, Neu1, Lct, Glb1l, Glb1, Tmppe, Gm2a, Ugt8a, Glt8d1, B4galt7, B4galt1, B4galt2, A4gnt, B4galt6, Glt8d2, B4galt4, Gcnt7, Gbgt1, B4galt5, B4galt3, B3galt2, B4galnt2, Mgat5b, B3galt1, B3galt5, B3glct, Pofut4, Glt6d1, B3gnt9, Alg1, Pomgnt1, Galnt7, Pigz, B3gnt7, Stt3b, Fut10, B4galnt4, Fut4, Fut9, B3gnt3

Subsystem: Glycosphingolipid metabolism